Isopentenyl diphosphate biosynthesis via DXP pathway in Mucilaginibacter rubeus

Class: Isoprenoid biosynthesis. Proteins placed by automatic annotation (unreviewed entries).

Sub-pathway: isopentenyl diphosphate from 1-deoxy-D-xylulose 5-phosphate
Step 1 of 6: 1-deoxy-D-xylulose-5-phosphate reductoisomerase (EC 1.1.1.267). Genes: dxr (DEO27_009415, A0A5C1I8K0)
  2-C-methyl-D-erythritol 4-phosphate + NADP(+) = 1-deoxy-D-xylulose 5-phosphate + NADPH + H(+) [RHEA:13717]
Step 2 of 6: 2-C-methyl-D-erythritol 4-phosphate cytidylyltransferase (EC 2.7.7.60). Genes: ispD (DEO27_005500, A0A5C1HUY9)
  2-C-methyl-D-erythritol 4-phosphate + CTP + H(+) = 4-CDP-2-C-methyl-D-erythritol + diphosphate [RHEA:13429]
Step 3 of 6: 4-(cytidine 5'-diphospho)-2-C-methyl-D-erythritol kinase (EC 2.7.1.148). Genes: ispE (DEO27_005240, A0A5C1HUU1)
  4-CDP-2-C-methyl-D-erythritol + ATP = 4-CDP-2-C-methyl-D-erythritol 2-phosphate + ADP + H(+) [RHEA:18437]
Step 4 of 6: 2-C-methyl-D-erythritol 2,4-cyclodiphosphate synthase (EC 4.6.1.12). Genes: ispF (DEO27_001670, A0A5C1HVK1)
  4-CDP-2-C-methyl-D-erythritol 2-phosphate = 2-C-methyl-D-erythritol 2,4-cyclic diphosphate + CMP [RHEA:23864]
Step 5 of 6: (E)-4-hydroxy-3-methylbut-2-enyl-diphosphate synthase (flavodoxin) (EC 1.17.7.3); (E)-4-hydroxy-3-methylbut-2-enyl-diphosphate synthase (ferredoxin) (EC 1.17.7.1). Genes: ispG (DEO27_019510, A0A5C1I4M9)
  (2E)-4-hydroxy-3-methylbut-2-enyl diphosphate + oxidized [flavodoxin] + H2O + 2 H(+) = 2-C-methyl-D-erythritol 2,4-cyclic diphosphate + reduced [flavodoxin] [RHEA:43604]
  (2E)-4-hydroxy-3-methylbut-2-enyl diphosphate + 2 oxidized [2Fe-2S]-[ferredoxin] + H2O = 2-C-methyl-D-erythritol 2,4-cyclic diphosphate + 2 reduced [2Fe-2S]-[ferredoxin] + H(+) [RHEA:26119]
